LPS core biosynthesis in Flavobacterium album

Class: Bacterial outer membrane biogenesis. Proteins placed by automatic annotation (unreviewed entries).

Member: lipid IVA 3-deoxy-D-manno-octulosonic acid transferase (EC 2.4.99.12). Genes: HYN59_06855 (A0A2S1QWS6)
  lipid IVA (E. coli) + CMP-3-deoxy-beta-D-manno-octulosonate = alpha-Kdo-(2->6)-lipid IVA (E. coli) + CMP + H(+) [RHEA:28066]
